# Roseomonas mucosa P37

Carbohydrate-active enzymes of this genome, by CAZy family (locus or protein name [GenBank protein]).
Taxonomy ID: 207340
Lineage: cellular organisms; Bacteria; Pseudomonadati; Pseudomonadota; Alphaproteobacteria; Acetobacterales; Roseomonadaceae; Roseomonas
Glycoside Hydrolases (GH) in 42 proteins; GlycosylTransferases (GT) in 65 proteins; Polysaccharide Lyases (PL) in 2 proteins; Carbohydrate Esterases (CE) in 2 proteins; Carbohydrate-Binding Modules (CBM) in 6 proteins

GH3
  RADP37_01834 [AWV23180.1]
GH4
  RADP37_03181 [AWV20506.1]
GH8
  RADP37_01911 (fragment) [AWV22895.1]
GH10
  RADP37_03737 [AWV24577.1]
GH13
  RADP37_01678 [AWV22102.1]
  RADP37_01194 [AWV22088.1]
  RADP37_02487 [AWV23822.1]
  RADP37_01701 [AWV22118.1]
GH15
  RADP37_03465 [AWV24304.1]
  RADP37_03059 [AWV20682.1]
  RADP37_03537 [AWV23675.1]
GH17
  RADP37_02435 [AWV23770.1]
GH17+GT2
  RADP37_01864 [AWV23210.1]
GH23
  RADP37_05461 [AWV20354.1]
  RADP37_04373 [AWV24389.1]
  RADP37_02060 (fragment) [AWV24657.1]
  RADP37_02913 [AWV23068.1]
  RADP37_00944 [AWV21007.1]
  RADP37_00386 [AWV21623.1]
GH28
  RADP37_00261 [AWV20899.1]
GH31
  RADP37_04077 [AWV20720.1]
GH77
  RADP37_01697 [AWV22114.1]
GH102
  RADP37_00289 [AWV20926.1]
GH103
  RADP37_01806 [AWV23152.1]
GH108
  RADP37_03757 [AWV24598.1]
  RADP37_05469 [AWV20362.1]
GH154
  RADP37_01123 [AWV22057.1]
GH176
  RADP37_01937 [AWV22919.1]
GH186
  RADP37_01284 [AWV22263.1]
GH195
  RADP37_00069 [AWV21225.1]
GHnc
  RADP37_01627a [AWV20068.1]
  RADP37_02739 [AWV23355.1]
  RADP37_00690 [AWV21404.1]
  RADP37_03945 [AWV20259.1]
  RADP37_03616 [AWV24031.1]
GHnc+GH13
  RADP37_01702 [AWV22119.1]
GT2
  RADP37_00955 [AWV21791.1]
  RADP37_00593 [AWV21365.1]
  RADP37_01739 [AWV22153.1]
  RADP37_01862 [AWV23208.1]
  RADP37_01285 [AWV22264.1]
  RADP37_00918 [AWV20980.1]
  RADP37_01914 [AWV22898.1]
  RADP37_01246 [AWV22206.1]
  RADP37_02033 [AWV22942.1]
  RADP37_01789 [AWV23135.1]
  RADP37_01327 [AWV22727.1]
  RADP37_04391 [AWV24407.1]
  RADP37_00399 [AWV21636.1]
  RADP37_02223 [AWV23004.1]
GT4
  RADP37_04134 [AWV20394.1]
  RADP37_00539 [AWV21139.1]
  RADP37_04036 [AWV20466.1]
  RADP37_01738 [AWV22152.1]
  RADP37_00279 [AWV20916.1]
  RADP37_05031a [AWV20314.1]
  RADP37_02547 [AWV23881.1]
  RADP37_00257 [AWV20895.1]
  RADP37_01938 [AWV22920.1]
  RADP37_00538 [AWV21138.1]
  RADP37_05031 [AWV20062.1]
  RADP37_00280 [AWV20917.1]
  RADP37_00950 [AWV21013.1]
  RADP37_00689a [AWV21403.1]
  RADP37_02262 [AWV22656.1]
  RADP37_05034a [AWV20067.1]
  RADP37_00258 [AWV20896.1]
  RADP37_00691 [AWV21405.1]
  RADP37_00695 [AWV21413.1]
  RADP37_00622 [AWV20818.1]
  RADP37_03698 [AWV24538.1]
  RADP37_00693 [AWV21410.1]
  RADP37_03700 [AWV24540.1]
  RADP37_00975 [AWV22234.1]
  RADP37_05033a [AWV20064.1]
  RADP37_05034 [AWV20320.1]
  RADP37_03168 [AWV20524.1]
  RADP37_01874 [AWV22857.1]
  RADP37_03371 [AWV24159.1]
  RADP37_04315 [AWV23756.1]
  RADP37_02138 [AWV23537.1]
  RADP37_00545 [AWV21312.1]
GT4+GT4
  RADP37_00949 [AWV21012.1]
GT4+GT4+GT4
  RADP37_00822 [AWV21747.1]
GT5
  RADP37_01676 [AWV22100.1]
GT8
  RADP37_01391 [AWV22239.1]
GT9
  RADP37_01875 [AWV22858.1]
  RADP37_04316 [AWV23757.1]
GT19
  RADP37_02130 [AWV23528.1]
GT20
  RADP37_03501 [AWV23639.1]
GT28
  RADP37_04184 [AWV24058.1]
GT30
  RADP37_01411 [AWV21820.1]
GT35
  RADP37_01677 [AWV22101.1]
GT51
  RADP37_01395 [AWV22243.1]
  RADP37_00229 [AWV20867.1]
  RADP37_01968 [AWV22328.1]
GT107
  RADP37_00617 [AWV20812.1]
GT119
  RADP37_03476 [AWV23613.1]
  RADP37_04183 [AWV24057.1]
GTnc
  RADP37_02806 [AWV23447.1]
PL5
  RADP37_01660 [AWV22607.1]
PLnc
  RADP37_03693 [AWV24533.1]
CE4
  RADP37_03486 [AWV23624.1]
CE11
  RADP37_04191 [AWV24065.1]
CBM2
  RADP37_03213 [AWV23280.1]
CBM2+GH5+CBM2
  RADP37_00830 [AWV21756.1]
CBM48+GH13
  RADP37_01698 [AWV22115.1]
  RADP37_01700 [AWV22117.1]
  RADP37_01699 [AWV22116.1]
  RADP37_00179 [AWV20777.1]